A KEGG organism pathway
Organism: Pyrodictium abyssi (Prokaryotes > Archaea > Thermoproteota > Pyrodictium)
The steps and any description are KEGG's general ones. This genome's genes are matched to them by orthology.

[Reactions]
D-Glucose 1-phosphate <=> D-Glucose 6-phosphate (R08639, EC 5.4.2.2). Catalysed by phosphomannomutase / phosphoglucomutase: glmM (PABY_07830).
D-Glucose 6-phosphate <=> D-Fructose 6-phosphate (R00771, EC 5.3.1.9). Catalysed by glucose/mannose-6-phosphate isomerase: PABY_06850.

The pathway described above: Starch and sucrose metabolism - Pyrodictium abyssi
KEGG pathway pabi00500
Class: Metabolism > Carbohydrate metabolism
